Acetyl-CoA biosynthesis in Maribacter ulvicola

Class: Metabolic intermediate biosynthesis. Proteins placed by automatic annotation (unreviewed entries).

Sub-pathway: acetyl-CoA from acetate
Step 1 of 2: acetate kinase (EC 2.7.2.1). Genes: ackA (SAMN05421797_11081, A0A1N7A2I2)
  acetate + ATP = acetyl phosphate + ADP [RHEA:11352]
Step 2 of 2: phosphate acetyltransferase (EC 2.3.1.8). Genes: SAMN05421797_11080 (A0A1N7A2R9)
  acetyl-CoA + phosphate = acetyl phosphate + CoA [RHEA:19521]
